Organism: Lonicera japonica
Source: MapMan bin assignment (PLAZA 5.0)

Genes assigned to this bin (1):
- Lj1A895T73

MapMan bin: Cell cycle organisation > organellar DNA replication > genome stability maintenance > RecA-activity modulator (RecX)
Identifier: 13.5.8.3
Parent bin: Cell cycle organisation > organellar DNA replication > genome stability maintenance
